UMP biosynthesis via de novo pathway in Natronorubrum aibiense

Class: Pyrimidine metabolism. Proteins placed by automatic annotation (unreviewed entries).

Sub-pathway: (S)-dihydroorotate from bicarbonate
Step 1 of 3: carbamoyl-phosphate synthase (glutamine-hydrolyzing) (EC 6.3.5.5); glutaminase (EC 3.5.1.2). Genes: carA (GCU68_10015, A0A5P9P3X3)
  hydrogencarbonate + L-glutamine + 2 ATP + H2O = carbamoyl phosphate + L-glutamate + 2 ADP + phosphate + 2 H(+) [RHEA:18633]
  L-glutamine + H2O = L-glutamate + NH4(+) [RHEA:15889]
Step 1 of 3: carbamoyl-phosphate synthase (glutamine-hydrolyzing) (EC 6.3.5.5); carbamoyl-phosphate synthase (ammonia) (EC 6.3.4.16). Genes: carB (GCU68_08910, A0A5P9P3C8)
  hydrogencarbonate + L-glutamine + 2 ATP + H2O = carbamoyl phosphate + L-glutamate + 2 ADP + phosphate + 2 H(+) [RHEA:18633]
  hydrogencarbonate + NH4(+) + 2 ATP = carbamoyl phosphate + 2 ADP + phosphate + 2 H(+) [RHEA:18029]
Step 2 of 3: aspartate carbamoyltransferase (EC 2.1.3.2). Genes: pyrB (GCU68_14005, A0A5P9P5Y4)
  carbamoyl phosphate + L-aspartate = N-carbamoyl-L-aspartate + phosphate + H(+) [RHEA:20013]
Step 3 of 3: dihydroorotase (EC 3.5.2.3). Genes: allB (GCU68_20705, A0A5P9P9Y7)
  (S)-dihydroorotate + H2O = N-carbamoyl-L-aspartate + H(+) [RHEA:24296]

Sub-pathway: orotate from (S)-dihydroorotate (quinone route)
Step 1 of 1: dihydroorotate dehydrogenase (quinone) (EC 1.3.5.2). Genes: pyrD (GCU68_20730, A0A5P9P9X8)
  (S)-dihydroorotate + a quinone = orotate + a quinol [RHEA:30187]

Sub-pathway: UMP from orotate
Step 1 of 2: orotate phosphoribosyltransferase (EC 2.4.2.10). Genes: pyrE (GCU68_02015, A0A5P9P067)
  orotidine 5'-phosphate + diphosphate = orotate + 5-phospho-alpha-D-ribose 1-diphosphate [RHEA:10380]
Step 2 of 2: orotidine-5'-phosphate decarboxylase (EC 4.1.1.23). Genes: pyrF (GCU68_16005, A0A5P9P723)
  orotidine 5'-phosphate + H(+) = UMP + CO2 [RHEA:11596]
